One subsystem of EMBL GEMs Fodinicurvata sediminis DSM 21159, a genome-scale metabolic model of Fodinicurvata sediminis DSM 21159: 112 reactions and 74 genes.
The model file names no subsystems; reactions are grouped by the subsystem or pathway that their identifiers have in BiGG, VMH, KEGG or MetaCyc, so a group may be only a fragment of its pathway.

1. 1,2 diacylglycerol transport via flipping (periplasm to cytoplasm, n-C14:1)
   1,2-Diacyl-sn-glycerol (ditetradec-7-enoyl, n-C14:1) [periplasm] → 1,2-Diacyl-sn-glycerol (ditetradec-7-enoyl, n-C14:1) [cytosol]

2. 2-Acyl-sn-glycero-3-phosphoethanolamine (n-C12:0) transporter via facilitated diffusion (periplasm)
   2-Acyl-sn-glycero-3-phosphoethanolamine (n-C12:0) [periplasm] → 2-Acyl-sn-glycero-3-phosphoethanolamine (n-C12:0) [cytosol]

3. 2-Acyl-sn-glycero-3-phosphoethanolamine (n-C14:0) transporter via facilitated diffusion (periplasm)
   2-Acyl-sn-glycero-3-phosphoethanolamine (n-C14:0) [periplasm] → 2-Acyl-sn-glycero-3-phosphoethanolamine (n-C14:0) [cytosol]

4. 2-Acyl-sn-glycero-3-phosphoethanolamine (n-C14:1) transporter via facilitated diffusion (periplasm)
   2-Acyl-sn-glycero-3-phosphoethanolamine (n-C14:1) [periplasm] → 2-Acyl-sn-glycero-3-phosphoethanolamine (n-C14:1) [cytosol]

5. 2-Acyl-sn-glycero-3-phosphoethanolamine (n-C16:1) transporter via facilitated diffusion (periplasm)
   2-Acyl-sn-glycero-3-phosphoethanolamine (n-C16:1) [periplasm] → 2-Acyl-sn-glycero-3-phosphoethanolamine (n-C16:1) [cytosol]

6. 2-Acyl-sn-glycero-3-phosphoethanolamine (n-C18:1) transporter via facilitated diffusion (periplasm)
   2-Acyl-sn-glycero-3-phosphoethanolamine (n-C18:1) [periplasm] → 2-Acyl-sn-glycero-3-phosphoethanolamine (n-C18:1) [cytosol]

7. 2-Acyl-sn-glycero-3-phosphoglycerol (n-C14:0) transporter via facilitated diffusion (periplasm)
   2-Acyl-sn-glycero-3-phosphoglycerol (n-C14:0) [periplasm] → 2-Acyl-sn-glycero-3-phosphoglycerol (n-C14:0) [cytosol]

8. 2-Acyl-sn-glycero-3-phosphoglycerol (n-C14:1) transporter via facilitated diffusion (periplasm)
   2-Acyl-sn-glycero-3-phosphoglycerol (n-C14:1) [periplasm] → 2-Acyl-sn-glycero-3-phosphoglycerol (n-C14:1) [cytosol]

9. 2DHGLCNkt tpp
   H+ [periplasm] + 2-Dehydro-D-gluconate [periplasm] → H+ [cytosol] + 2-Dehydro-D-gluconate [cytosol]

10. 4-hydroxybenzoaldehyde transport in via proton symport  (periplasm)
   H+ [periplasm] + 4-Hydroxybenzaldehyde [periplasm] → H+ [cytosol] + 4-Hydroxybenzaldehyde [cytosol]

11. 4 hydroxyphenylacetate transport in via proton symport periplasm
   H+ [periplasm] + 4-Hydroxyphenylacetate [periplasm] → H+ [cytosol] + 4-Hydroxyphenylacetate [cytosol]
   Genes: WP_022728355.1 or WP_022728699.1

12. Adenine transport via proton symport (reversible) (periplasm)
   Adenine [periplasm] + H+ [periplasm] ⇌ Adenine [cytosol] + H+ [cytosol]
   Genes: WP_022729006.1

13. D-alanyl-D-alanine (DalaDala) transport via ABC system (periplasm)
   ATP [cytosol] + H2O [cytosol] + D-Alanyl-D-alanine [periplasm] → ADP [cytosol] + D-Alanyl-D-alanine [cytosol] + H+ [cytosol] + Phosphate [cytosol]
   Genes: (WP_022726637.1 and WP_022728301.1 and WP_022728303.1 and WP_022728653.1 and WP_026989337.1) or (WP_022726637.1 and WP_022728301.1 and WP_022728303.1 and WP_022728653.1 and WP_081649865.1) or (WP_022728300.1 and WP_022728301.1 and WP_022728303.1 and WP_022728653.1 and WP_081649865.1) or (WP_022728301.1 and WP_022728303.1 and WP_022728653.1 and WP_022729694.1 and WP_081649865.1) or (WP_022728301.1 and WP_022728652.1 and WP_022728653.1 and WP_022729694.1 and WP_081649865.1)

14. Arsenite transporter via sodium antiport (periplasm)
   Arsenite [cytosol] + Sodium [periplasm] → Sodium [cytosol] + Arsenite [periplasm]
   Genes: WP_022728442.1

15. L-aspartate transport via ABC system (periplasm), EC 3.6.3.21
   ATP [cytosol] + H2O [cytosol] + L-Aspartate [periplasm] → ADP [cytosol] + L-Aspartate [cytosol] + H+ [cytosol] + Phosphate [cytosol]
   Genes: WP_022727084.1 and WP_026988989.1 and WP_081649650.1 and WP_081649684.1

16. L-aspartate transport in via proton symport (periplasm)
   L-Aspartate [periplasm] + H+ [periplasm] → L-Aspartate [cytosol] + H+ [cytosol]
   Genes: WP_022729082.1

17. Benzaldehyde transport in via proton symport (periplasm)
   H+ [periplasm] + Benzaldehyde [periplasm] → H+ [cytosol] + Benzaldehyde [cytosol]

18. Calcium transport via ABC system (periplasm), EC 3.6.3.8
   ATP [cytosol] + H2O [cytosol] + Calcium [periplasm] → ADP [cytosol] + Calcium [cytosol] + H+ [cytosol] + Phosphate [cytosol]
   Genes: WP_022728399.1

19. Catechol transport via diffusion   periplasm
   Catechol [periplasm] ⇌ Catechol [cytosol]

20. L-Cysteinylglycine (Cys-Gly) transport via ABC system (periplasm)
   ATP [cytosol] + H2O [cytosol] + Cys-Gly [periplasm] → ADP [cytosol] + Cys-Gly [cytosol] + H+ [cytosol] + Phosphate [cytosol]
   Genes: (WP_022726637.1 and WP_022728301.1 and WP_022728303.1 and WP_022728653.1 and WP_026989337.1) or (WP_022726637.1 and WP_022728301.1 and WP_022728303.1 and WP_022728653.1 and WP_081649865.1) or (WP_022728300.1 and WP_022728301.1 and WP_022728303.1 and WP_022728653.1 and WP_081649865.1) or (WP_022728301.1 and WP_022728303.1 and WP_022728653.1 and WP_022729694.1 and WP_081649865.1) or (WP_022728301.1 and WP_022728652.1 and WP_022728653.1 and WP_022729694.1 and WP_081649865.1)

21. Choline transport via ABC system (periplasm)
   ATP [cytosol] + H2O [cytosol] + Choline [periplasm] → ADP [cytosol] + Choline [cytosol] + H+ [cytosol] + Phosphate [cytosol]
   Genes: (WP_022729210.1 and WP_022729211.1 and WP_022729212.1) or (WP_022729210.1 and WP_022729212.1 and WP_022729213.1)

22. Choline transport via proton symport (periplasm)
   Choline [periplasm] + H+ [periplasm] → Choline [cytosol] + H+ [cytosol]
   Genes: WP_022726872.1

23. CO2 transporter via diffusion (periplasm)
   CO2 [periplasm] ⇌ CO2 [cytosol]
   Genes: none (spontaneous)

24. L-carnitine transport via ABC system (periplasm)
   ATP [cytosol] + H2O [cytosol] + L-Carnitine [periplasm] → ADP [cytosol] + L-Carnitine [cytosol] + H+ [cytosol] + Phosphate [cytosol]
   Genes: (WP_022726836.1 and WP_022729152.1 and WP_081649808.1) or (WP_022729210.1 and WP_022729211.1 and WP_022729212.1) or (WP_022729210.1 and WP_022729212.1 and WP_022729213.1)

25. L-carnitine outward transport (H+ antiport)
   L-Carnitine [periplasm] + H+ [periplasm] ⇌ L-Carnitine [cytosol] + H+ [cytosol]

26. D-carnitine transport via ABC system (periplasm)
   ATP [cytosol] + H2O [cytosol] + D-Carnitine [periplasm] → ADP [cytosol] + D-Carnitine [cytosol] + H+ [cytosol] + Phosphate [cytosol]
   Genes: WP_022726836.1 and WP_022729152.1 and WP_081649808.1

27. D-carnitine outward transport (H+ antiport)
   D-Carnitine [periplasm] + H+ [periplasm] ⇌ D-Carnitine [cytosol] + H+ [cytosol]

28. Crotonobetaine transport via ABC system (periplasm)
   ATP [cytosol] + H2O [cytosol] + Crotonobetaine [periplasm] → ADP [cytosol] + Crotonobetaine [cytosol] + H+ [cytosol] + Phosphate [cytosol]
   Genes: WP_022726836.1 and WP_022729152.1 and WP_081649808.1

29. Cronobetaine outward transport (H+ antiport)
   Crotonobetaine [periplasm] + H+ [periplasm] ⇌ Crotonobetaine [cytosol] + H+ [cytosol]

30. D-alanine transport in via proton symport (periplasm)
   D-Alanine [periplasm] + H+ [periplasm] → D-Alanine [cytosol] + H+ [cytosol]

31. Ethanol reversible transport via diffusion (periplasm)
   Ethanol [periplasm] ⇌ Ethanol [cytosol]
   Genes: none (spontaneous)

32. Fatty-acid--CoA ligase (isobutanoate transport via vectoral Co-A coupling)
   ATP [cytosol] + Coenzyme A [cytosol] + H+ [periplasm] + Isobutyrate [periplasm] → AMP [cytosol] + H+ [cytosol] + Diphosphate [cytosol] + Isobutyryl-CoA [cytosol]

33. Enterochelin transport2 via ABC system periplasm
   ATP [cytosol] + Enterochelin [cytosol] + H2O [cytosol] → ADP [cytosol] + H+ [cytosol] + Phosphate [cytosol] + Enterochelin [periplasm]
   Genes: WP_022729637.1

34. Sn-glycerol-3-phosphocholine transport via ABC system (periplasm)
   ATP [cytosol] + H2O [cytosol] + Sn-Glycero-3-phosphocholine [periplasm] → ADP [cytosol] + Sn-Glycero-3-phosphocholine [cytosol] + H+ [cytosol] + Phosphate [cytosol]
   Genes: (WP_022729138.1 and WP_022729894.1 and WP_022729895.1 and WP_022729896.1) or (WP_022729893.1 and WP_022729894.1 and WP_022729895.1 and WP_022729896.1)

35. Sn-glycerol-3-phosphoethanolamine transport via ABC system (periplasm)
   ATP [cytosol] + H2O [cytosol] + Sn-Glycero-3-phosphoethanolamine [periplasm] → ADP [cytosol] + Sn-Glycero-3-phosphoethanolamine [cytosol] + H+ [cytosol] + Phosphate [cytosol]
   Genes: (WP_022729138.1 and WP_022729894.1 and WP_022729895.1 and WP_022729896.1) or (WP_022729893.1 and WP_022729894.1 and WP_022729895.1 and WP_022729896.1)

36. Sn-glycerol-3-phosphoglycerol transport via ABC system (periplasm)
   ATP [cytosol] + H2O [cytosol] + Glycerophosphoglycerol [periplasm] → ADP [cytosol] + Glycerophosphoglycerol [cytosol] + H+ [cytosol] + Phosphate [cytosol]
   Genes: (WP_022729138.1 and WP_022729894.1 and WP_022729895.1 and WP_022729896.1) or (WP_022729893.1 and WP_022729894.1 and WP_022729895.1 and WP_022729896.1)

37. Sn-glycerol-3-phosphoethanolamine transport via ABC system (periplasm)
   ATP [cytosol] + H2O [cytosol] + Sn-Glycero-3-phospho-1-inositol [periplasm] → ADP [cytosol] + Sn-Glycero-3-phospho-1-inositol [cytosol] + H+ [cytosol] + Phosphate [cytosol]
   Genes: (WP_022729138.1 and WP_022729894.1 and WP_022729895.1 and WP_022729896.1) or (WP_022729893.1 and WP_022729894.1 and WP_022729895.1 and WP_022729896.1)

38. Sn-glycerol-3-phosphoserine transport via ABC system (periplasm)
   ATP [cytosol] + H2O [cytosol] + Glycerophosphoserine [periplasm] → ADP [cytosol] + Glycerophosphoserine [cytosol] + H+ [cytosol] + Phosphate [cytosol]
   Genes: (WP_022729138.1 and WP_022729894.1 and WP_022729895.1 and WP_022729896.1) or (WP_022729893.1 and WP_022729894.1 and WP_022729895.1 and WP_022729896.1)

39. L-glutamate transport via ABC system (periplasm), EC 3.6.3.21
   ATP [cytosol] + H2O [cytosol] + L-Glutamate [periplasm] → ADP [cytosol] + L-Glutamate [cytosol] + H+ [cytosol] + Phosphate [cytosol]
   Genes: WP_022727084.1 and WP_026988989.1 and WP_081649650.1 and WP_081649684.1

40. L-glutamate transport via proton symport, reversible (periplasm)
   L-Glutamate [periplasm] + H+ [periplasm] ⇌ L-Glutamate [cytosol] + H+ [cytosol]
   Genes: WP_022729082.1 or (WP_022729161.1 and WP_022729378.1 and WP_022729379.1)

41. Sn-Glycerol 2-phosphate transport via ABC system (periplasm)
   ATP [cytosol] + H2O [cytosol] + Glycerol 2-phosphate [periplasm] → ADP [cytosol] + Glycerol 2-phosphate [cytosol] + H+ [cytosol] + Phosphate [cytosol]
   Genes: (WP_022729138.1 and WP_022729894.1 and WP_022729895.1 and WP_022729896.1) or (WP_022729893.1 and WP_022729894.1 and WP_022729895.1 and WP_022729896.1)

42. Sn-Glycerol 3-phosphate transport via ABC system (periplasm), EC 3.6.3.20
   ATP [cytosol] + H2O [cytosol] + Glycerol 3-phosphate [periplasm] → ADP [cytosol] + Glycerol 3-phosphate [cytosol] + H+ [cytosol] + Phosphate [cytosol]
   Genes: (WP_022729138.1 and WP_022729894.1 and WP_022729895.1 and WP_022729896.1) or (WP_022729893.1 and WP_022729894.1 and WP_022729895.1 and WP_022729896.1)

43. Glycerol transport via channel (periplasm)
   Glycerol [cytosol] ⇌ Glycerol [periplasm]
   Genes: none (spontaneous)

44. Guanine transport in via proton symport (periplasm)
   Guanine [periplasm] + H+ [periplasm] → Guanine [cytosol] + H+ [cytosol]

45. H2O transport via diffusion (periplasm)
   H2O [periplasm] ⇌ H2O [cytosol]
   Genes: none (spontaneous)

46. H2s transport (periplasm)
   Hydrogen sulfide [cytosol] → Hydrogen sulfide [periplasm]
   Genes: none (spontaneous)

47. Hexanoate transport via proton symport, reversible (periplasm)
   H+ [periplasm] + Hexanoate (n-C6:0) [periplasm] ⇌ H+ [cytosol] + Hexanoate (n-C6:0) [cytosol]

48. L-histidine transport via ABC system (periplasm), EC 3.6.3.21
   ATP [cytosol] + H2O [cytosol] + L-Histidine [periplasm] → ADP [cytosol] + H+ [cytosol] + L-Histidine [cytosol] + Phosphate [cytosol]
   Genes: WP_022727084.1 and WP_026988989.1 and WP_081649650.1 and WP_081649684.1

49. L-isoleucine transport via ABC system (periplasm)
   ATP [cytosol] + H2O [cytosol] + L-Isoleucine [periplasm] → ADP [cytosol] + H+ [cytosol] + L-Isoleucine [cytosol] + Phosphate [cytosol]
   Genes: (WP_022727084.1 and WP_026988989.1 and WP_081649650.1 and WP_081649684.1) or (WP_022727088.1 and WP_022727090.1 and WP_022727091.1 and WP_022727093.1 and WP_022729703.1) or (WP_022727090.1 and WP_022727091.1 and WP_022727092.1 and WP_022727093.1 and WP_040487584.1) or (WP_022727090.1 and WP_022727091.1 and WP_022727092.1 and WP_022727093.1 and WP_081649680.1)

50. Indole transport via proton symport, irreversible (periplasm)
   H+ [cytosol] + Indole [cytosol] → H+ [periplasm] + Indole [periplasm]
   Genes: WP_022728007.1 or (WP_022728007.1 and WP_022728008.1) or (WP_022728007.1 and WP_022728008.1 and WP_081649654.1)

51. L-leucine transport via ABC system (periplasm)
   ATP [cytosol] + H2O [cytosol] + L-Leucine [periplasm] → ADP [cytosol] + H+ [cytosol] + L-Leucine [cytosol] + Phosphate [cytosol]
   Genes: (WP_022727084.1 and WP_026988989.1 and WP_081649650.1 and WP_081649684.1) or (WP_022727090.1 and WP_022727091.1 and WP_022727092.1 and WP_022727093.1) or (WP_022727088.1 and WP_022727090.1 and WP_022727091.1 and WP_022727093.1 and WP_022729703.1) or (WP_022727090.1 and WP_022727091.1 and WP_022727092.1 and WP_022727093.1 and WP_040487584.1) or (WP_022727090.1 and WP_022727091.1 and WP_022727092.1 and WP_022727093.1 and WP_081649680.1)

52. Methanol reversible transport via diffusion (periplasm)
   Methanol [periplasm] ⇌ Methanol [cytosol]
   Genes: none (spontaneous)

53. L-methionine transport via ABC system (periplasm)
   ATP [cytosol] + H2O [cytosol] + L-Methionine [periplasm] → ADP [cytosol] + H+ [cytosol] + L-Methionine [cytosol] + Phosphate [cytosol]
   Genes: WP_022727084.1 and WP_026988989.1 and WP_081649650.1 and WP_081649684.1

54. Nitrate transport in via proton symport (periplasm)
   H+ [periplasm] + Nitrate [periplasm] → H+ [cytosol] + Nitrate [cytosol]
   Genes: WP_081649769.1

55. Ornithine transport via ABC system (periplasm), EC 3.6.3.21
   ATP [cytosol] + H2O [cytosol] + Ornithine [periplasm] → ADP [cytosol] + H+ [cytosol] + Ornithine [cytosol] + Phosphate [cytosol]
   Genes: WP_022727803.1 and WP_022727805.1 and WP_022727806.1 and WP_026989145.1

56. Oxalate:Formate antiporter (periplasm)
   Formate [cytosol] + Oxalate [periplasm] ⇌ Oxalate [cytosol] + Formate [periplasm]

57. Phosphatidate transport via ABC system (n-C12:0, periplasm)
   ATP [cytosol] + H2O [cytosol] + 1,2-didodecanoyl-sn-glycerol 3-phosphate [cytosol] → ADP [cytosol] + H+ [cytosol] + Phosphate [cytosol] + 1,2-didodecanoyl-sn-glycerol 3-phosphate [periplasm]
   Genes: WP_022726727.1 or WP_081649723.1

58. Phosphatidate transport via ABC system (n-C14:0, periplasm)
   ATP [cytosol] + H2O [cytosol] + 1,2-ditetradecanoyl-sn-glycerol 3-phosphate [cytosol] → ADP [cytosol] + H+ [cytosol] + Phosphate [cytosol] + 1,2-ditetradecanoyl-sn-glycerol 3-phosphate [periplasm]
   Genes: WP_022726727.1 or WP_081649723.1

59. Phosphatidate transport via ABC system (n-C14:1, periplasm)
   ATP [cytosol] + H2O [cytosol] + 1,2-ditetradec-7-enoyl-sn-glycerol 3-phosphate [cytosol] → ADP [cytosol] + H+ [cytosol] + Phosphate [cytosol] + 1,2-ditetradec-7-enoyl-sn-glycerol 3-phosphate [periplasm]
   Genes: WP_022726727.1 or WP_081649723.1

60. Phosphatidate transport via ABC system (n-C16:0, periplasm)
   ATP [cytosol] + H2O [cytosol] + 1,2-dihexadecanoyl-sn-glycerol 3-phosphate [cytosol] → ADP [cytosol] + H+ [cytosol] + Phosphate [cytosol] + 1,2-dihexadecanoyl-sn-glycerol 3-phosphate [periplasm]
   Genes: WP_022726727.1 or WP_081649723.1

61. Phosphatidate transport via ABC system (n-C16:1, periplasm)
   ATP [cytosol] + H2O [cytosol] + 1,2-dihexadec-9-enoyl-sn-glycerol 3-phosphate [cytosol] → ADP [cytosol] + H+ [cytosol] + Phosphate [cytosol] + 1,2-dihexadec-9-enoyl-sn-glycerol 3-phosphate [periplasm]
   Genes: WP_022726727.1 or WP_081649723.1

62. Phosphatidate transport via ABC system (n-C18:0, periplasm)
   ATP [cytosol] + H2O [cytosol] + 1,2-dioctadecanoyl-sn-glycerol 3-phosphate [cytosol] → ADP [cytosol] + H+ [cytosol] + Phosphate [cytosol] + 1,2-dioctadecanoyl-sn-glycerol 3-phosphate [periplasm]
   Genes: WP_022726727.1 or WP_081649723.1

63. Phosphatidate transport via ABC system (n-C18:1, periplasm)
   ATP [cytosol] + H2O [cytosol] + 1,2-dioctadec-11-enoyl-sn-glycerol 3-phosphate [cytosol] → ADP [cytosol] + H+ [cytosol] + Phosphate [cytosol] + 1,2-dioctadec-11-enoyl-sn-glycerol 3-phosphate [periplasm]
   Genes: WP_022726727.1 or WP_081649723.1

64. Phosphatidylethanolamine transport via ABC system (n-C12:0, periplasm)
   ATP [cytosol] + H2O [cytosol] + Phosphatidylethanolamine (didodecanoyl, n-C12:0) [cytosol] → ADP [cytosol] + H+ [cytosol] + Phosphate [cytosol] + Phosphatidylethanolamine (didodecanoyl, n-C12:0) [periplasm]
   Genes: WP_022726727.1 or WP_081649723.1

65. Phosphatidylethanolamine transport via ABC system (n-C14:0, periplasm)
   ATP [cytosol] + H2O [cytosol] + Phosphatidylethanolamine (ditetradecanoyl, n-C14:0) [cytosol] → ADP [cytosol] + H+ [cytosol] + Phosphate [cytosol] + Phosphatidylethanolamine (ditetradecanoyl, n-C14:0) [periplasm]
   Genes: WP_022726727.1 or WP_081649723.1

66. Phosphatidylethanolamine transport via ABC system (n-C14:1, periplasm)
   ATP [cytosol] + H2O [cytosol] + Phosphatidylethanolamine (ditetradec-7-enoyl, n-C14:1) [cytosol] → ADP [cytosol] + H+ [cytosol] + Phosphate [cytosol] + Phosphatidylethanolamine (ditetradec-7-enoyl, n-C14:1) [periplasm]
   Genes: WP_022726727.1 or WP_081649723.1

67. Phosphatidylethanolamine transport via ABC system (n-C16:0, periplasm)
   ATP [cytosol] + H2O [cytosol] + Phosphatidylethanolamine (dihexadecanoyl, n-C16:0) [cytosol] → ADP [cytosol] + H+ [cytosol] + Phosphate [cytosol] + Phosphatidylethanolamine (dihexadecanoyl, n-C16:0) [periplasm]
   Genes: WP_022726727.1 or WP_081649723.1

68. Phosphatidylethanolamine transport via ABC system (n-C16:1, periplasm)
   ATP [cytosol] + H2O [cytosol] + Phosphatidylethanolamine (dihexadec-9enoyl, n-C16:1) [cytosol] → ADP [cytosol] + H+ [cytosol] + Phosphate [cytosol] + Phosphatidylethanolamine (dihexadec-9enoyl, n-C16:1) [periplasm]
   Genes: WP_022726727.1 or WP_081649723.1

69. Phosphatidylethanolamine transport via ABC system (n-C18:0, periplasm)
   ATP [cytosol] + H2O [cytosol] + Phosphatidylethanolamine (dioctadecanoyl, n-C18:0) [cytosol] → ADP [cytosol] + H+ [cytosol] + Phosphate [cytosol] + Phosphatidylethanolamine (dioctadecanoyl, n-C18:0) [periplasm]
   Genes: WP_022726727.1 or WP_081649723.1

70. Phosphatidylethanolamine transport via ABC system (n-C18:1, periplasm)
   ATP [cytosol] + H2O [cytosol] + Phosphatidylethanolamine (dioctadec-11-enoyl, n-C18:1) [cytosol] → ADP [cytosol] + H+ [cytosol] + Phosphate [cytosol] + Phosphatidylethanolamine (dioctadec-11-enoyl, n-C18:1) [periplasm]
   Genes: WP_022726727.1 or WP_081649723.1

71. Phosphatidylglycerol transport via ABC system (n-C12:0, periplasm)
   ATP [cytosol] + H2O [cytosol] + Phosphatidylglycerol (didodecanoyl, n-C12:0) [cytosol] → ADP [cytosol] + H+ [cytosol] + Phosphate [cytosol] + Phosphatidylglycerol (didodecanoyl, n-C12:0) [periplasm]
   Genes: WP_022726727.1 or WP_081649723.1

72. Phosphatidylglycerol transport via ABC system (n-C14:0, periplasm)
   ATP [cytosol] + H2O [cytosol] + Phosphatidylglycerol (ditetradecanoyl, n-C14:0) [cytosol] → ADP [cytosol] + H+ [cytosol] + Phosphate [cytosol] + Phosphatidylglycerol (ditetradecanoyl, n-C14:0) [periplasm]
   Genes: WP_022726727.1 or WP_081649723.1

73. Phosphatidylglycerol transport via ABC system (n-C14:1, periplasm)
   ATP [cytosol] + H2O [cytosol] + Phosphatidylglycerol (ditetradec-7-enoyl, n-C14:1) [cytosol] → ADP [cytosol] + H+ [cytosol] + Phosphate [cytosol] + Phosphatidylglycerol (ditetradec-7-enoyl, n-C14:1) [periplasm]
   Genes: WP_022726727.1 or WP_081649723.1

74. Phosphatidylglycerol transport via ABC system (n-C16:0, periplasm)
   ATP [cytosol] + H2O [cytosol] + Phosphatidylglycerol (dihexadecanoyl, n-C16:0) [cytosol] → ADP [cytosol] + H+ [cytosol] + Phosphate [cytosol] + Phosphatidylglycerol (dihexadecanoyl, n-C16:0) [periplasm]
   Genes: WP_022726727.1 or WP_081649723.1

75. Phosphatidylglycerol transport via ABC system (n-C16:1, periplasm)
   ATP [cytosol] + H2O [cytosol] + Phosphatidylglycerol (dihexadec-9-enoyl, n-C16:1) [cytosol] → ADP [cytosol] + H+ [cytosol] + Phosphate [cytosol] + Phosphatidylglycerol (dihexadec-9-enoyl, n-C16:1) [periplasm]
   Genes: WP_022726727.1 or WP_081649723.1

76. Phosphatidylglycerol transport via ABC system (n-C18:0, periplasm)
   ATP [cytosol] + H2O [cytosol] + Phosphatidylglycerol (dioctadecanoyl, n-C18:0) [cytosol] → ADP [cytosol] + H+ [cytosol] + Phosphate [cytosol] + Phosphatidylglycerol (dioctadecanoyl, n-C18:0) [periplasm]
   Genes: WP_022726727.1 or WP_081649723.1

77. Phosphatidylglycerol transport via ABC system (n-C18:1, periplasm)
   ATP [cytosol] + H2O [cytosol] + Phosphatidylglycerol (dioctadec-11-enoyl, n-C18:1) [cytosol] → ADP [cytosol] + H+ [cytosol] + Phosphate [cytosol] + Phosphatidylglycerol (dioctadec-11-enoyl, n-C18:1) [periplasm]
   Genes: WP_022726727.1 or WP_081649723.1

78. Phosphatidylglycerophosphate transport via ABC system (n-C12:0, periplasm)
   ATP [cytosol] + H2O [cytosol] + Phosphatidylglycerophosphate (didodecanoyl, n-C12:0) [cytosol] → ADP [cytosol] + H+ [cytosol] + Phosphate [cytosol] + Phosphatidylglycerophosphate (didodecanoyl, n-C12:0) [periplasm]
   Genes: WP_022726727.1 or WP_081649723.1

79. Phosphatidylglycerophosphate transport via ABC system (n-C14:0, periplasm)
   ATP [cytosol] + H2O [cytosol] + Phosphatidylglycerophosphate (ditetradecanoyl, n-C14:0) [cytosol] → ADP [cytosol] + H+ [cytosol] + Phosphate [cytosol] + Phosphatidylglycerophosphate (ditetradecanoyl, n-C14:0) [periplasm]
   Genes: WP_022726727.1 or WP_081649723.1

80. Phosphatidylglycerophosphate transport via ABC system (n-C14:1, periplasm)
   ATP [cytosol] + H2O [cytosol] + Phosphatidylglycerophosphate (ditetradec-7-enoyl, n-C14:1) [cytosol] → ADP [cytosol] + H+ [cytosol] + Phosphate [cytosol] + Phosphatidylglycerophosphate (ditetradec-7-enoyl, n-C14:1) [periplasm]
   Genes: WP_022726727.1 or WP_081649723.1

81. Phosphatidylglycerophosphate transport via ABC system (n-C16:0, periplasm)
   ATP [cytosol] + H2O [cytosol] + Phosphatidylglycerophosphate (dihexadecanoyl, n-C16:0) [cytosol] → ADP [cytosol] + H+ [cytosol] + Phosphate [cytosol] + Phosphatidylglycerophosphate (dihexadecanoyl, n-C16:0) [periplasm]
   Genes: WP_022726727.1 or WP_081649723.1

82. Phosphatidylglycerophosphate transport via ABC system (n-C16:1, periplasm)
   ATP [cytosol] + H2O [cytosol] + Phosphatidylglycerophosphate (dihexadec-9-enoyl, n-C16:1) [cytosol] → ADP [cytosol] + H+ [cytosol] + Phosphate [cytosol] + Phosphatidylglycerophosphate (dihexadec-9-enoyl, n-C16:1) [periplasm]
   Genes: WP_022726727.1 or WP_081649723.1

83. Phosphatidylglycerophosphate transport via ABC system (n-C18:0, periplasm)
   ATP [cytosol] + H2O [cytosol] + Phosphatidylglycerophosphate (dioctadecanoyl, n-C18:0) [cytosol] → ADP [cytosol] + H+ [cytosol] + Phosphate [cytosol] + Phosphatidylglycerophosphate (dioctadecanoyl, n-C18:0) [periplasm]
   Genes: WP_022726727.1 or WP_081649723.1

84. Phosphatidylglycerophosphate transport via ABC system (n-C18:1, periplasm)
   ATP [cytosol] + H2O [cytosol] + Phosphatidylglycerophosphate (dioctadec-11-enoyl, n-C18:1) [cytosol] → ADP [cytosol] + H+ [cytosol] + Phosphate [cytosol] + Phosphatidylglycerophosphate (dioctadec-11-enoyl, n-C18:1) [periplasm]
   Genes: WP_022726727.1 or WP_081649723.1

85. Phosphate transport in via three Na+ symporter (periplasm)
   3 Sodium [periplasm] + Phosphate [periplasm] → 3 Sodium [cytosol] + Phosphate [cytosol]
   Genes: WP_022728187.1

86. Inorganic diphosphatase (one proton translocation) (periplasm), EC 3.6.1.1
   H2O [cytosol] + Diphosphate [cytosol] → 2 Phosphate [cytosol] + H+ [periplasm]
   Genes: WP_022727452.1

87. Na+/Propionate symporter (periplasm)
   Sodium [periplasm] + Propionate (n-C3:0) [periplasm] → Sodium [cytosol] + Propionate (n-C3:0) [cytosol]

88. L-proline transport via ABC system (periplasm)
   ATP [cytosol] + H2O [cytosol] + L-Proline [periplasm] → ADP [cytosol] + H+ [cytosol] + Phosphate [cytosol] + L-Proline [cytosol]
   Genes: (WP_022726836.1 and WP_022729152.1 and WP_081649808.1) or (WP_022729210.1 and WP_022729211.1 and WP_022729212.1) or (WP_022729210.1 and WP_022729212.1 and WP_022729213.1) or (WP_022727084.1 and WP_026988989.1 and WP_081649650.1 and WP_081649684.1)

89. L-Prolinylglycine (Pro-Gly) transport via ABC system (periplasm)
   ATP [cytosol] + H2O [cytosol] + L-Prolinylglycine [periplasm] → ADP [cytosol] + H+ [cytosol] + Phosphate [cytosol] + L-Prolinylglycine [cytosol]
   Genes: (WP_022726637.1 and WP_022728301.1 and WP_022728303.1 and WP_022728653.1 and WP_026989337.1) or (WP_022726637.1 and WP_022728301.1 and WP_022728303.1 and WP_022728653.1 and WP_081649865.1) or (WP_022728300.1 and WP_022728301.1 and WP_022728303.1 and WP_022728653.1 and WP_081649865.1) or (WP_022728301.1 and WP_022728303.1 and WP_022728653.1 and WP_022729694.1 and WP_081649865.1) or (WP_022728301.1 and WP_022728652.1 and WP_022728653.1 and WP_022729694.1 and WP_081649865.1)

90. Putrescine transport via ABC system (periplasm), EC 3.6.3.31
   ATP [cytosol] + H2O [cytosol] + Putrescine [periplasm] → ADP [cytosol] + H+ [cytosol] + Phosphate [cytosol] + Putrescine [cytosol]
   Genes: WP_022729355.1 or (WP_022728823.1 and WP_022728824.1 and WP_022728825.1 and WP_040488124.1)

91. D-ribose transport via ABC system (periplasm), EC 3.6.3.17
   ATP [cytosol] + H2O [cytosol] + D-Ribose [periplasm] → ADP [cytosol] + H+ [cytosol] + Phosphate [cytosol] + D-Ribose [cytosol]
   Genes: WP_026989400.1

92. Salmochelin S4 transport via ABC system periplasm
   ATP [cytosol] + H2O [cytosol] + Salmochelin-S4 [cytosol] → ADP [cytosol] + H+ [cytosol] + Phosphate [cytosol] + Salmochelin-S4 [periplasm]
   Genes: WP_022729637.1

93. D Tartrate facilitated transport periplasm
   D-tartrate [periplasm] ⇌ D-tartrate [cytosol]

94. Urea transport via facilitate diffusion (periplasm)
   Urea [periplasm] ⇌ Urea [cytosol]

95. L-valine transport via ABC system (periplasm)
   ATP [cytosol] + H2O [cytosol] + L-Valine [periplasm] → ADP [cytosol] + H+ [cytosol] + Phosphate [cytosol] + L-Valine [cytosol]
   Genes: (WP_022727084.1 and WP_026988989.1 and WP_081649650.1 and WP_081649684.1) or (WP_022727088.1 and WP_022727090.1 and WP_022727091.1 and WP_022727093.1 and WP_022729703.1) or (WP_022727090.1 and WP_022727091.1 and WP_022727092.1 and WP_022727093.1 and WP_040487584.1) or (WP_022727090.1 and WP_022727091.1 and WP_022727092.1 and WP_022727093.1 and WP_081649680.1)

96. L-arginine transport via ABC system (periplasm), EC 3.6.3.21
   ATP [cytosol] + H2O [cytosol] + L-Arginine [periplasm] → ADP [cytosol] + L-Arginine [cytosol] + H+ [cytosol] + Phosphate [cytosol]
   Genes: (WP_022727084.1 and WP_026988989.1 and WP_081649650.1 and WP_081649684.1) or (WP_022727803.1 and WP_022727805.1 and WP_022727806.1 and WP_026989145.1)

97. L-arginine transport out via proton antiport (cytoplasm to periplasm)
   L-Arginine [cytosol] + H+ [periplasm] → H+ [cytosol] + L-Arginine [periplasm]
   Genes: WP_022729921.1

98. Arsenate reversible transport via symport (periplasm)
   H+ [periplasm] + Arsenate [periplasm] ⇌ Arsenate [cytosol] + H+ [cytosol]

99. Arsenate transporter via sodium antiport (periplasm)
   Arsenate [cytosol] + Sodium [periplasm] → Sodium [cytosol] + Arsenate [periplasm]
   Genes: WP_022728442.1

100. L-cysteine export via ABC system (cytoplasm to periplasm), EC 3.6.3.21
   ATP [cytosol] + L-Cysteine [cytosol] + H2O [cytosol] → ADP [cytosol] + H+ [cytosol] + Phosphate [cytosol] + L-Cysteine [periplasm]
   Genes: WP_022728599.1 and WP_022728600.1

101. L-cysteine uptake via ABC system (periplasm), EC 3.6.3.21
   ATP [cytosol] + H2O [cytosol] + L-Cysteine [periplasm] → ADP [cytosol] + L-Cysteine [cytosol] + H+ [cytosol] + Phosphate [cytosol]

102. L-cysteine export via facilitated transport
   L-Cysteine [cytosol] → L-Cysteine [periplasm]
   Genes: WP_022728381.1 or WP_022728736.1 or WP_051152254.1

103. Glutathione export via ABC system (cytoplasm to periplasm)
   ATP [cytosol] + Reduced glutathione [cytosol] + H2O [cytosol] → ADP [cytosol] + H+ [cytosol] + Phosphate [cytosol] + Reduced glutathione [periplasm]
   Genes: WP_022728599.1 and WP_022728600.1

104. Reduced glutathione via ABC system (periplasm)
   ATP [cytosol] + H2O [cytosol] + Reduced glutathione [periplasm] → ADP [cytosol] + Reduced glutathione [cytosol] + H+ [cytosol] + Phosphate [cytosol]
   Genes: WP_022728650.1 and WP_022729808.1 and WP_026988892.1 and WP_081649865.1

105. L-lysine transport via ABC system (periplasm), EC 3.6.3.21
   ATP [cytosol] + H2O [cytosol] + L-Lysine [periplasm] → ADP [cytosol] + H+ [cytosol] + L-Lysine [cytosol] + Phosphate [cytosol]
   Genes: WP_022727803.1 and WP_022727805.1 and WP_022727806.1 and WP_026989145.1

106. L-lysine transport out via proton antiport (cytoplasm to periplasm)
   L-Lysine [cytosol] + H+ [periplasm] → H+ [cytosol] + L-Lysine [periplasm]
   Genes: WP_022728959.1 or WP_022729921.1

107. Melibiose transport in via symport (periplasm)
   H+ [periplasm] + Melibiose [periplasm] → H+ [cytosol] + Melibiose [cytosol]
   Genes: WP_051152112.1

108. Melibiose transport in via antiport (periplasm)
   Melibiose [cytosol] + H+ [periplasm] → H+ [cytosol] + Melibiose [periplasm]

109. Spermidine transport via ABC system (periplasm), EC 3.6.3.31
   ATP [cytosol] + H2O [cytosol] + Spermidine [periplasm] → ADP [cytosol] + H+ [cytosol] + Phosphate [cytosol] + Spermidine [cytosol]
   Genes: WP_022728823.1 and WP_022728824.1 and WP_022728825.1 and WP_040488124.1

110. Spermidine transport out via proton antiport (periplasm)
   Spermidine [cytosol] + H+ [periplasm] → H+ [cytosol] + Spermidine [periplasm]

111. L-threonine transport via ABC system (periplasm)
   ATP [cytosol] + H2O [cytosol] + L-Threonine [periplasm] → ADP [cytosol] + H+ [cytosol] + Phosphate [cytosol] + L-Threonine [cytosol]
   Genes: (WP_022727090.1 and WP_022727091.1 and WP_022727092.1 and WP_022727093.1 and WP_040487584.1) or (WP_022727090.1 and WP_022727091.1 and WP_022727092.1 and WP_022727093.1 and WP_081649680.1)

112. L-threonine efflux transport via proton antiport (periplasm)
   L-Threonine [cytosol] + H+ [periplasm] → H+ [cytosol] + L-Threonine [periplasm]
   Genes: WP_022728959.1 or WP_022729240.1

Subsystem: Transport, Inner Membrane